Pathway: Monobactam biosynthesis - Niveibacterium terrae
KEGG pathway ntb00261
Organism: Niveibacterium terrae (Prokaryotes > Bacteria > Betaproteobacteria > Niveibacterium)
Projected from a reference pathway through KEGG orthologs, so not all of it need apply to this organism.
Only part of this genome's gene assignments is listed here.
Class: Metabolism > Biosynthesis of other secondary metabolites

## Reactions
- L-Aspartate => 4-Phospho-L-aspartate. ATP + L-Aspartate <=> ADP + 4-Phospho-L-aspartate (R00480, EC 2.7.2.4). Catalysed by aspartate kinase: ACHFB9_11155.
- Sulfate => Adenylyl sulfate. ATP + Sulfate <=> Diphosphate + Adenylyl sulfate (R00529, EC 2.7.7.4). Catalysed by sulfate adenylyltransferase subunit 1: ACHFB9_14755; sulfate adenylyltransferase subunit 2: cysD (ACHFB9_14750).
- Pyruvate + L-Aspartate 4-semialdehyde => (2S,4S)-4-Hydroxy-2,3,4,5-tetrahydrodipicolinate. L-Aspartate 4-semialdehyde + Pyruvate <=> (2S,4S)-4-Hydroxy-2,3,4,5-tetrahydrodipicolinate + H2O (R10147, EC 4.3.3.7). Catalysed by 4-hydroxy-tetrahydrodipicolinate synthase: dapA (ACHFB9_12850).
- (2S,4S)-4-Hydroxy-2,3,4,5-tetrahydrodipicolinate => 2,3,4,5-Tetrahydrodipicolinate. 2,3,4,5-Tetrahydrodipicolinate + NAD+ + H2O <=> (2S,4S)-4-Hydroxy-2,3,4,5-tetrahydrodipicolinate + NADH + H+ (R04198, EC 1.17.1.8). Catalysed by 4-hydroxy-tetrahydrodipicolinate reductase: dapB (ACHFB9_11455).
- (2S,4S)-4-Hydroxy-2,3,4,5-tetrahydrodipicolinate => 2,3,4,5-Tetrahydrodipicolinate. 2,3,4,5-Tetrahydrodipicolinate + NADP+ + H2O <=> (2S,4S)-4-Hydroxy-2,3,4,5-tetrahydrodipicolinate + NADPH + H+ (R04199, EC 1.17.1.8). Catalysed by 4-hydroxy-tetrahydrodipicolinate reductase: dapB.

## Other genes on the map
- asd (ACHFB9_10510): aspartate-semialdehyde dehydrogenase [K00133; EC 1.2.1.11]
